A KEGG organism pathway
Organism: Candida dubliniensis (Eukaryotes > Fungi > Ascomycetes > Pichiomycetes)
Projected from a reference pathway through KEGG orthologs, so not all of it need apply to this organism.

Reactions:
OPC8-CoA => trans-2-Enoyl-OPC8-CoA. OPC8-CoA + FAD <=> trans-2-Enoyl-OPC8-CoA + FADH2 (R07888, EC 1.3.3.6). Catalysed by acyl-CoA oxidase: POX2 (CD36_81790), POX1 (CD36_81950), CD36_64100.
3-Oxo-OPC8-CoA => OPC6-CoA. OPC6-CoA + Acetyl-CoA <=> CoA + 3-Oxo-OPC8-CoA (R07891, EC 2.3.1.16). Catalysed by acetyl-CoA acyltransferase 1: CD36_15720, CD36_25170, CD36_81380.
OPC6-CoA => trans-2-Enoyl-OPC6-CoA. OPC6-CoA + FAD <=> trans-2-Enoyl-OPC6-CoA + FADH2 (R07892, EC 1.3.3.6). Catalysed by acyl-CoA oxidase: POX2, POX1, CD36_64100.
3-Oxo-OPC6-CoA => OPC4-CoA. OPC4-CoA + Acetyl-CoA <=> CoA + 3-Oxo-OPC6-CoA (R07895, EC 2.3.1.16). Catalysed by acetyl-CoA acyltransferase 1: CD36_15720, CD36_25170, CD36_81380.
OPC4-CoA => trans-2-Enoyl-OPC4-CoA. OPC4-CoA + FAD <=> trans-2-Enoyl-OPC4-CoA + FADH2 (R07896, EC 1.3.3.6). Catalysed by acyl-CoA oxidase: POX2, POX1, CD36_64100.
3-Oxo-OPC4-CoA => (+)-7-Isojasmonic acid CoA. (+)-7-Isojasmonic acid CoA + Acetyl-CoA <=> CoA + 3-Oxo-OPC4-CoA (R07899, EC 2.3.1.16). Catalysed by acetyl-CoA acyltransferase 1: CD36_15720, CD36_25170, CD36_81380.
Phosphatidylcholine => (9Z,12Z,15Z)-Octadecatrienoic acid. Phosphatidylcholine + H2O <=> 1-Acyl-sn-glycero-3-phosphocholine + (9Z,12Z,15Z)-Octadecatrienoic acid (R07859, EC 3.1.1.4). Catalysed by TAG lipase / steryl ester hydrolase / phospholipase A2 / LPA acyltransferase: CD36_80370.

Name of this pathway: alpha-Linolenic acid metabolism - Candida dubliniensis
KEGG pathway cdu00592
Class: Metabolism > Lipid metabolism
